Organism: Flavobacterium lacus. Proteins placed by automatic annotation (unreviewed entries).

Member: aldose 1-epimerase (EC 5.1.3.3). Genes: B0I10_107180 (A0A328WNJ5)
  alpha-D-glucose = beta-D-glucose [RHEA:10264]

Pathway: hexose metabolism (carbohydrate metabolism) in Flavobacterium lacus.
